L-methionine biosynthesis via de novo pathway in Candidatus Nitrosocosmicus arcticus

Class: Amino-acid biosynthesis. Proteins placed by automatic annotation (unreviewed entries).

Sub-pathway: L-homoserine from L-aspartate
Step 1 of 3: aspartate kinase (EC 2.7.2.4). Genes: thrA (NARC_30194, A0A557SXZ2)
  L-aspartate + ATP = 4-phospho-L-aspartate + ADP [RHEA:23776]

Not placed at a step:
Other members. Genes: hom (NARC_110057, A0A557STD3), asd (NARC_30064, A0A557SXL5)
